Pathway: Fatty acid biosynthesis - Candidatus Filomicrobium marinum Y
KEGG pathway fiy00061
Organism: Candidatus Filomicrobium marinum Y (Prokaryotes > Bacteria > Alphaproteobacteria > Filomicrobium)
Genes are placed on KEGG's reference pathway by orthology. The organism may not use every step.
Class: Metabolism > Lipid metabolism

Fatty acid biosynthesis, elongation (module M00083, complete in this genome)
Step 1: Acetyl-[acyl-carrier protein] + Malonyl-[acyl-carrier protein] => Acetoacetyl-[acp]. Acetyl-[acyl-carrier protein] + Malonyl-[acyl-carrier protein] <=> Acetoacetyl-[acp] + CO2 + Acyl-carrier protein (R04355, EC 2.3.1.179, 2.3.1.41). Catalysed by 3-oxoacyl-[acyl-carrier-protein] synthase I: fabB (BN1229_v1_2243); 3-oxoacyl-[acyl-carrier-protein] synthase II: fabF (BN1229_v1_3141).
Step 2: Acetoacetyl-[acp] <=> (3R)-3-Hydroxybutanoyl-[acyl-carrier protein]. (3R)-3-Hydroxybutanoyl-[acyl-carrier protein] + NADP+ <=> Acetoacetyl-[acp] + NADPH + H+ (R04533, EC 1.1.1.100). Catalysed by 3-oxoacyl-[acyl-carrier protein] reductase: tsaC (BN1229_v1_1940), fabG (BN1229_v1_3143), BN1229_v1_3352.
Step 3: (3R)-3-Hydroxybutanoyl-[acyl-carrier protein] <=> But-2-enoyl-[acyl-carrier protein]. (3R)-3-Hydroxybutanoyl-[acyl-carrier protein] <=> But-2-enoyl-[acyl-carrier protein] + H2O (R04428, EC 4.2.1.59). Catalysed by 3-hydroxyacyl-[acyl-carrier protein] dehydratase / trans-2-decenoyl-[acyl-carrier protein] isomerase: fabA (BN1229_v1_2244); 3-hydroxyacyl-[acyl-carrier-protein] dehydratase: fabZ (BN1229_v1_2946).
Step 4: But-2-enoyl-[acyl-carrier protein] <=> Butyryl-[acp]. Butyryl-[acp] + NAD+ <=> But-2-enoyl-[acyl-carrier protein] + NADH + H+ (R04429, EC 1.3.1.9). Catalysed by enoyl-[acyl-carrier protein] reductase I: fabI (BN1229_v1_2242), fabI (BN1229_v1_2342), BN1229_v1_2686, fabI (BN1229_v1_3812). Alternatively: Butyryl-[acp] + NADP+ <=> But-2-enoyl-[acyl-carrier protein] + NADPH + H+ (R04430, EC 1.3.1.10). Catalysed by enoyl-[acyl-carrier protein] reductase I: fabI, BN1229_v1_2686.
Step 5: Butyryl-[acp] + Malonyl-[acyl-carrier protein] => 3-Oxohexanoyl-[acp]. Butyryl-[acp] + Malonyl-[acyl-carrier protein] <=> 3-Oxohexanoyl-[acp] + CO2 + Acyl-carrier protein (R04952, EC 2.3.1.179, 2.3.1.41). Catalysed by 3-oxoacyl-[acyl-carrier-protein] synthase I: fabB; 3-oxoacyl-[acyl-carrier-protein] synthase II: fabF.
Step 6: 3-Oxohexanoyl-[acp] <=> (3R)-3-Hydroxyhexanoyl-[acyl-carrier protein]. (3R)-3-Hydroxyhexanoyl-[acyl-carrier protein] + NADP+ <=> 3-Oxohexanoyl-[acp] + NADPH + H+ (R04953, EC 1.1.1.100). Catalysed by 3-oxoacyl-[acyl-carrier protein] reductase: tsaC, fabG, BN1229_v1_3352.
Step 7: (3R)-3-Hydroxyhexanoyl-[acyl-carrier protein] <=> trans-Hex-2-enoyl-[acp]. (3R)-3-Hydroxyhexanoyl-[acyl-carrier protein] <=> trans-Hex-2-enoyl-[acp] + H2O (R04954, EC 4.2.1.59). Catalysed by 3-hydroxyacyl-[acyl-carrier protein] dehydratase / trans-2-decenoyl-[acyl-carrier protein] isomerase: fabA; 3-hydroxyacyl-[acyl-carrier-protein] dehydratase: fabZ.
Step 8: trans-Hex-2-enoyl-[acp] <=> Hexanoyl-[acp]. Hexanoyl-[acp] + NAD+ <=> trans-Hex-2-enoyl-[acp] + NADH + H+ (R04955, EC 1.3.1.9). Catalysed by enoyl-[acyl-carrier protein] reductase I: fabI, BN1229_v1_2686. Alternatively: Hexanoyl-[acp] + NADP+ <=> trans-Hex-2-enoyl-[acp] + NADPH + H+ (R04956, EC 1.3.1.10). Catalysed by enoyl-[acyl-carrier protein] reductase I: fabI, BN1229_v1_2686.
Step 9: Hexanoyl-[acp] + Malonyl-[acyl-carrier protein] => 3-Oxooctanoyl-[acp]. Hexanoyl-[acp] + Malonyl-[acyl-carrier protein] <=> 3-Oxooctanoyl-[acp] + CO2 + Acyl-carrier protein (R04957, EC 2.3.1.179, 2.3.1.41). Catalysed by 3-oxoacyl-[acyl-carrier-protein] synthase I: fabB; 3-oxoacyl-[acyl-carrier-protein] synthase II: fabF.
Step 10: 3-Oxooctanoyl-[acp] <=> (3R)-3-Hydroxyoctanoyl-[acyl-carrier protein]. (3R)-3-Hydroxyoctanoyl-[acyl-carrier protein] + NADP+ <=> 3-Oxooctanoyl-[acp] + NADPH + H+ (R04536, EC 1.1.1.100). Catalysed by 3-oxoacyl-[acyl-carrier protein] reductase: tsaC, fabG, BN1229_v1_3352.
Step 11: (3R)-3-Hydroxyoctanoyl-[acyl-carrier protein] <=> trans-Oct-2-enoyl-[acp]. (3R)-3-Hydroxyoctanoyl-[acyl-carrier protein] <=> trans-Oct-2-enoyl-[acp] + H2O (R04537, EC 4.2.1.59). Catalysed by 3-hydroxyacyl-[acyl-carrier protein] dehydratase / trans-2-decenoyl-[acyl-carrier protein] isomerase: fabA; 3-hydroxyacyl-[acyl-carrier-protein] dehydratase: fabZ.
Step 12: trans-Oct-2-enoyl-[acp] <=> Octanoyl-[acp]. Octanoyl-[acp] + NAD+ <=> trans-Oct-2-enoyl-[acp] + NADH + H+ (R04958, EC 1.3.1.9). Catalysed by enoyl-[acyl-carrier protein] reductase I: fabI, BN1229_v1_2686. Alternatively: Octanoyl-[acp] + NADP+ <=> trans-Oct-2-enoyl-[acp] + NADPH + H+ (R04959, EC 1.3.1.10). Catalysed by enoyl-[acyl-carrier protein] reductase I: fabI, BN1229_v1_2686.
Step 13: Octanoyl-[acp] + Malonyl-[acyl-carrier protein] => 3-Oxodecanoyl-[acp]. Octanoyl-[acp] + Malonyl-[acyl-carrier protein] <=> 3-Oxodecanoyl-[acp] + CO2 + Acyl-carrier protein (R04960, EC 2.3.1.179, 2.3.1.41). Catalysed by 3-oxoacyl-[acyl-carrier-protein] synthase I: fabB; 3-oxoacyl-[acyl-carrier-protein] synthase II: fabF.
Step 14: 3-Oxodecanoyl-[acp] <=> (3R)-3-Hydroxydecanoyl-[acyl-carrier protein]. (3R)-3-Hydroxydecanoyl-[acyl-carrier protein] + NADP+ <=> 3-Oxodecanoyl-[acp] + NADPH (R04534, EC 1.1.1.100). Catalysed by 3-oxoacyl-[acyl-carrier protein] reductase: tsaC, fabG, BN1229_v1_3352.
Step 15: (3R)-3-Hydroxydecanoyl-[acyl-carrier protein] <=> trans-Dec-2-enoyl-[acp]. (3R)-3-Hydroxydecanoyl-[acyl-carrier protein] <=> trans-Dec-2-enoyl-[acp] + H2O (R04535, EC 4.2.1.59). Catalysed by 3-hydroxyacyl-[acyl-carrier protein] dehydratase / trans-2-decenoyl-[acyl-carrier protein] isomerase: fabA; 3-hydroxyacyl-[acyl-carrier-protein] dehydratase: fabZ.
Step 16: trans-Dec-2-enoyl-[acp] <=> Decanoyl-[acp]. Decanoyl-[acp] + NAD+ <=> trans-Dec-2-enoyl-[acp] + NADH + H+ (R04961, EC 1.3.1.9). Catalysed by enoyl-[acyl-carrier protein] reductase I: fabI, BN1229_v1_2686. Alternatively: Decanoyl-[acp] + NADP+ <=> trans-Dec-2-enoyl-[acp] + NADPH + H+ (R04962, EC 1.3.1.10). Catalysed by enoyl-[acyl-carrier protein] reductase I: fabI, BN1229_v1_2686.
Step 17: Decanoyl-[acp] + Malonyl-[acyl-carrier protein] => 3-Oxododecanoyl-[acp]. Decanoyl-[acp] + Malonyl-[acyl-carrier protein] <=> 3-Oxododecanoyl-[acp] + CO2 + Acyl-carrier protein (R04963, EC 2.3.1.179, 2.3.1.41). Catalysed by 3-oxoacyl-[acyl-carrier-protein] synthase I: fabB; 3-oxoacyl-[acyl-carrier-protein] synthase II: fabF.
Step 18: 3-Oxododecanoyl-[acp] <=> (3R)-3-Hydroxydodecanoyl-[acyl-carrier protein]. (3R)-3-Hydroxydodecanoyl-[acyl-carrier protein] + NADP+ <=> 3-Oxododecanoyl-[acp] + NADPH + H+ (R04964, EC 1.1.1.100). Catalysed by 3-oxoacyl-[acyl-carrier protein] reductase: tsaC, fabG, BN1229_v1_3352.
Step 19: (3R)-3-Hydroxydodecanoyl-[acyl-carrier protein] <=> trans-Dodec-2-enoyl-[acp]. (3R)-3-Hydroxydodecanoyl-[acyl-carrier protein] <=> trans-Dodec-2-enoyl-[acp] + H2O (R04965, EC 4.2.1.59). Catalysed by 3-hydroxyacyl-[acyl-carrier protein] dehydratase / trans-2-decenoyl-[acyl-carrier protein] isomerase: fabA; 3-hydroxyacyl-[acyl-carrier-protein] dehydratase: fabZ.
Step 20: trans-Dodec-2-enoyl-[acp] <=> Dodecanoyl-[acyl-carrier protein]. Dodecanoyl-[acyl-carrier protein] + NAD+ <=> trans-Dodec-2-enoyl-[acp] + NADH + H+ (R04724, EC 1.3.1.9). Catalysed by enoyl-[acyl-carrier protein] reductase I: fabI, BN1229_v1_2686. Alternatively: Dodecanoyl-[acyl-carrier protein] + NADP+ <=> trans-Dodec-2-enoyl-[acp] + NADPH + H+ (R04725, EC 1.3.1.10). Catalysed by enoyl-[acyl-carrier protein] reductase I: fabI, BN1229_v1_2686.
Step 21: Dodecanoyl-[acyl-carrier protein] + Malonyl-[acyl-carrier protein] => 3-Oxotetradecanoyl-[acp]. Dodecanoyl-[acyl-carrier protein] + Malonyl-[acyl-carrier protein] <=> 3-Oxotetradecanoyl-[acp] + CO2 + Acyl-carrier protein (R04726, EC 2.3.1.179, 2.3.1.41). Catalysed by 3-oxoacyl-[acyl-carrier-protein] synthase I: fabB; 3-oxoacyl-[acyl-carrier-protein] synthase II: fabF.
Step 22: 3-Oxotetradecanoyl-[acp] <=> (3R)-3-Hydroxytetradecanoyl-[acyl-carrier protein]. (3R)-3-Hydroxytetradecanoyl-[acyl-carrier protein] + NADP+ <=> 3-Oxotetradecanoyl-[acp] + NADPH + H+ (R04566, EC 1.1.1.100). Catalysed by 3-oxoacyl-[acyl-carrier protein] reductase: tsaC, fabG, BN1229_v1_3352.
Step 23: (3R)-3-Hydroxytetradecanoyl-[acyl-carrier protein] <=> trans-Tetradec-2-enoyl-[acp]. (3R)-3-Hydroxytetradecanoyl-[acyl-carrier protein] <=> trans-Tetradec-2-enoyl-[acp] + H2O (R04568, EC 4.2.1.59). Catalysed by 3-hydroxyacyl-[acyl-carrier protein] dehydratase / trans-2-decenoyl-[acyl-carrier protein] isomerase: fabA; 3-hydroxyacyl-[acyl-carrier-protein] dehydratase: fabZ.
Step 24: trans-Tetradec-2-enoyl-[acp] <=> Tetradecanoyl-[acp]. Tetradecanoyl-[acp] + NAD+ <=> trans-Tetradec-2-enoyl-[acp] + NADH + H+ (R04966, EC 1.3.1.9). Catalysed by enoyl-[acyl-carrier protein] reductase I: fabI, BN1229_v1_2686. Alternatively: Tetradecanoyl-[acp] + NADP+ <=> trans-Tetradec-2-enoyl-[acp] + NADPH + H+ (R04967, EC 1.3.1.10). Catalysed by enoyl-[acyl-carrier protein] reductase I: fabI, BN1229_v1_2686.
Step 25: Tetradecanoyl-[acp] + Malonyl-[acyl-carrier protein] => 3-Oxohexadecanoyl-[acp]. Tetradecanoyl-[acp] + Malonyl-[acyl-carrier protein] <=> 3-Oxohexadecanoyl-[acp] + CO2 + Acyl-carrier protein (R04968, EC 2.3.1.179, 2.3.1.41). Catalysed by 3-oxoacyl-[acyl-carrier-protein] synthase I: fabB; 3-oxoacyl-[acyl-carrier-protein] synthase II: fabF.
Step 26: 3-Oxohexadecanoyl-[acp] <=> (3R)-3-Hydroxypalmitoyl-[acyl-carrier protein]. (3R)-3-Hydroxypalmitoyl-[acyl-carrier protein] + NADP+ <=> 3-Oxohexadecanoyl-[acp] + NADPH + H+ (R04543, EC 1.1.1.100). Catalysed by 3-oxoacyl-[acyl-carrier protein] reductase: tsaC, fabG, BN1229_v1_3352.
Step 27: (3R)-3-Hydroxypalmitoyl-[acyl-carrier protein] <=> trans-Hexadec-2-enoyl-[acp]. (3R)-3-Hydroxypalmitoyl-[acyl-carrier protein] <=> trans-Hexadec-2-enoyl-[acp] + H2O (R04544, EC 4.2.1.59). Catalysed by 3-hydroxyacyl-[acyl-carrier protein] dehydratase / trans-2-decenoyl-[acyl-carrier protein] isomerase: fabA; 3-hydroxyacyl-[acyl-carrier-protein] dehydratase: fabZ.
Step 28: trans-Hexadec-2-enoyl-[acp] <=> Hexadecanoyl-[acp]. Hexadecanoyl-[acp] + NAD+ <=> trans-Hexadec-2-enoyl-[acp] + NADH + H+ (R04969, EC 1.3.1.9). Catalysed by enoyl-[acyl-carrier protein] reductase I: fabI, BN1229_v1_2686. Alternatively: Hexadecanoyl-[acp] + NADP+ <=> trans-Hexadec-2-enoyl-[acp] + NADPH + H+ (R04970, EC 1.3.1.10). Catalysed by enoyl-[acyl-carrier protein] reductase I: fabI, BN1229_v1_2686.

Fatty acid biosynthesis, initiation (module M00082, complete in this genome)
Step 1: Acetyl-CoA <=> Malonyl-CoA. ATP + Acetyl-CoA + HCO3- <=> ADP + Orthophosphate + Malonyl-CoA (R00742, EC 6.4.1.2). Catalysed by acetyl-CoA carboxylase, biotin carboxylase subunit: accC (BN1229_v1_0022); acetyl-CoA carboxylase carboxyl transferase subunit alpha: accA (BN1229_v1_0779); acetyl-CoA carboxylase carboxyl transferase subunit beta: accD (BN1229_v1_1744); acetyl-CoA carboxylase biotin carboxyl carrier protein: accB (BN1229_v1_0021).
Step 2: Malonyl-CoA => Malonyl-[acyl-carrier protein]. Malonyl-CoA + Acyl-carrier protein <=> CoA + Malonyl-[acyl-carrier protein] (R01626, EC 2.3.1.39). Catalysed by [acyl-carrier-protein] S-malonyltransferase: fabD (BN1229_v1_3144).
Step 3: From the substrate of step 1: Acetyl-CoA => Acetyl-[acyl-carrier protein]. Reaction R01624. No gene is listed for this step.
Step 4: Acetyl-[acyl-carrier protein] + Malonyl-[acyl-carrier protein] => Acetoacetyl-[acp]. Reaction R04355 (fabB, fabF), as in step 1 of module M00083.
* Alternative to steps 3-4: Acetyl-CoA + Malonyl-[acyl-carrier protein] => Acetoacetyl-[acp]. Acetyl-CoA + Malonyl-[acyl-carrier protein] <=> Acetoacetyl-[acp] + CoA + CO2 (R10707, EC 2.3.1.180). Catalysed by 3-oxoacyl-[acyl-carrier-protein] synthase III: BN1229_v1_0785, fabH (BN1229_v1_2633).

Further reactions
* Hexadecanoic acid => Palmitoyl-CoA. ATP + Hexadecanoic acid + CoA <=> AMP + Palmitoyl-CoA + Diphosphate (R01280, EC 6.2.1.3). Catalysed by long-chain-fatty-acid---CoA ligase: lcfA (BN1229_v1_3035).
* Acyl-[acyl-carrier protein] + Malonyl-[acyl-carrier protein] => 3-Oxoacyl-[acyl-carrier protein]. Acyl-[acyl-carrier protein] + Malonyl-[acyl-carrier protein] <=> 3-Oxoacyl-[acyl-carrier protein] + CO2 + Acyl-carrier protein (R02768, EC 2.3.1.179, 2.3.1.41). Catalysed by 3-oxoacyl-[acyl-carrier-protein] synthase I: fabB; 3-oxoacyl-[acyl-carrier-protein] synthase II: fabF.
* 3-Oxoacyl-[acyl-carrier protein] <=> (3R)-3-Hydroxyacyl-[acyl-carrier protein]. (3R)-3-Hydroxyacyl-[acyl-carrier protein] + NADP+ <=> 3-Oxoacyl-[acyl-carrier protein] + NADPH + H+ (R02767, EC 1.1.1.100). Catalysed by 3-oxoacyl-[acyl-carrier protein] reductase: tsaC, fabG, BN1229_v1_3352.
* (3R)-3-Hydroxyacyl-[acyl-carrier protein] <=> trans-2,3-Dehydroacyl-[acyl-carrier protein]. (3R)-3-Hydroxyacyl-[acyl-carrier protein] <=> trans-2,3-Dehydroacyl-[acyl-carrier protein] + H2O (R10208, EC 4.2.1.59). Catalysed by 3-hydroxyacyl-[acyl-carrier protein] dehydratase / trans-2-decenoyl-[acyl-carrier protein] isomerase: fabA; 3-hydroxyacyl-[acyl-carrier-protein] dehydratase: fabZ.
* trans-2,3-Dehydroacyl-[acyl-carrier protein] <=> Acyl-[acyl-carrier protein]. Acyl-[acyl-carrier protein] + NAD+ <=> trans-2,3-Dehydroacyl-[acyl-carrier protein] + NADH + H+ (R01403, EC 1.3.1.9). Catalysed by enoyl-[acyl-carrier protein] reductase I: fabI, BN1229_v1_2686.
* trans-2,3-Dehydroacyl-[acyl-carrier protein] <=> Acyl-[acyl-carrier protein]. Acyl-[acyl-carrier protein] + NADP+ <=> trans-2,3-Dehydroacyl-[acyl-carrier protein] + NADPH + H+ (R01404, EC 1.3.1.10). Catalysed by enoyl-[acyl-carrier protein] reductase I: fabI, BN1229_v1_2686.
* Hexadecanoyl-[acp] + Malonyl-[acyl-carrier protein] => 3-Oxostearoyl-[acp]. Hexadecanoyl-[acp] + Malonyl-[acyl-carrier protein] <=> 3-Oxostearoyl-[acp] + Acyl-carrier protein + CO2 (R07762, EC 2.3.1.179, 2.3.1.41). Catalysed by 3-oxoacyl-[acyl-carrier-protein] synthase I: fabB; 3-oxoacyl-[acyl-carrier-protein] synthase II: fabF.
* 3-Oxostearoyl-[acp] <=> (3R)-3-Hydroxyoctadecanoyl-[acyl-carrier protein]. 3-Oxostearoyl-[acp] + NADPH + H+ <=> (3R)-3-Hydroxyoctadecanoyl-[acyl-carrier protein] + NADP+ (R07763, EC 1.1.1.100). Catalysed by 3-oxoacyl-[acyl-carrier protein] reductase: tsaC, fabG, BN1229_v1_3352.
* (3R)-3-Hydroxyoctadecanoyl-[acyl-carrier protein] <=> (2E)-Octadecenoyl-[acp]. (3R)-3-Hydroxyoctadecanoyl-[acyl-carrier protein] <=> (2E)-Octadecenoyl-[acp] + H2O (R07764, EC 2.3.1.-, 4.2.1.-). Catalysed by 3-hydroxyacyl-[acyl-carrier-protein] dehydratase: fabZ.
* (2E)-Octadecenoyl-[acp] <=> Octadecanoyl-[acyl-carrier protein]. (2E)-Octadecenoyl-[acp] + NADH + H+ <=> Octadecanoyl-[acyl-carrier protein] + NAD+ (R07765, EC 1.3.1.9). Catalysed by enoyl-[acyl-carrier protein] reductase I: fabI, BN1229_v1_2686.
* trans-Dec-2-enoyl-[acp] <=> cis-Dec-3-enoyl-[acp] (R07639, EC 5.3.3.14). Catalysed by 3-hydroxyacyl-[acyl-carrier protein] dehydratase / trans-2-decenoyl-[acyl-carrier protein] isomerase: fabA.
* Long-chain fatty acid => Long-chain acyl-CoA. ATP + Long-chain fatty acid + CoA <=> AMP + Diphosphate + Long-chain acyl-CoA (R00390, EC 6.2.1.3). Catalysed by long-chain-fatty-acid---CoA ligase: lcfA.

Other genes on the map
* acpP (BN1229_v1_3142): acyl carrier protein (ACP) [K02078]

Compounds on the reference map, across all species
Acetyl-CoA; Malonyl-CoA; Palmitoyl-CoA; Acyl-[acyl-carrier protein]; Acyl-carrier protein; Hexadecanoic acid; Malonate; Long-chain fatty acid; 3-Oxoacyl-[acyl-carrier protein]; trans-2,3-Dehydroacyl-[acyl-carrier protein]; (9Z)-Octadecenoic acid; Oleoyl-[acyl-carrier protein]; Malonyl-[acyl-carrier protein]; (3R)-3-Hydroxyacyl-[acyl-carrier protein]; Octadecanoic acid; Decanoic acid; Dodecanoic acid; Long-chain acyl-CoA; Acetyl-[acyl-carrier protein]; Octadecanoyl-[acyl-carrier protein]; cis-Dec-3-enoyl-[acp]; But-2-enoyl-[acyl-carrier protein]; (3R)-3-Hydroxybutanoyl-[acyl-carrier protein]; (3R)-3-Hydroxydecanoyl-[acyl-carrier protein]; (3R)-3-Hydroxyoctanoyl-[acyl-carrier protein]; (3R)-3-Hydroxypalmitoyl-[acyl-carrier protein]; (3R)-3-Hydroxytetradecanoyl-[acyl-carrier protein]; Dodecanoyl-[acyl-carrier protein]; Acetoacetyl-[acp]; Butyryl-[acp]; 3-Oxohexanoyl-[acp]; (3R)-3-Hydroxyhexanoyl-[acyl-carrier protein]; trans-Hex-2-enoyl-[acp]; Hexanoyl-[acp]; 3-Oxooctanoyl-[acp]; trans-Oct-2-enoyl-[acp]; Octanoyl-[acp]; 3-Oxodecanoyl-[acp]; trans-Dec-2-enoyl-[acp]; Decanoyl-[acp]; 3-Oxododecanoyl-[acp]; (3R)-3-Hydroxydodecanoyl-[acyl-carrier protein]; trans-Dodec-2-enoyl-[acp]; 3-Oxotetradecanoyl-[acp]; trans-Tetradec-2-enoyl-[acp]; Tetradecanoyl-[acp]; 3-Oxohexadecanoyl-[acp]; trans-Hexadec-2-enoyl-[acp]; Hexadecanoyl-[acp]; Octanoic acid; Tetradecanoic acid; (9Z)-Hexadecenoic acid; 3-Oxostearoyl-[acp]; (3R)-3-Hydroxyoctadecanoyl-[acyl-carrier protein]; (2E)-Octadecenoyl-[acp]; Hexadecenoyl-[acyl-carrier protein]; Long-chain acyl-[acyl-carrier protein]; n-7 Unsaturated acyl-[acyl-carrier protein]

Modules complete in this genome
* beta-Oxidation, acyl-CoA synthesis (M00086)
* Fatty acid biosynthesis, initiation (M00082)
* Fatty acid biosynthesis, elongation (M00083)

Related pathways
* Citrate cycle (TCA cycle); Fatty acid degradation; beta-Alanine metabolism; Glycerolipid metabolism; Glycerophospholipid metabolism; Pyruvate metabolism; Lipoic acid metabolism
